1907662.33 (emmamglass/ProbioticsAndWomensHealth): Glycine, serine and threonine metabolism
Organism: Raoultibacter timonensis
23 reactions and 27 genes.
The model file names no subsystems; reactions are grouped by the subsystem or pathway that their identifiers have in BiGG, VMH, KEGG or MetaCyc, so a group may be only a fragment of its pathway.
Gene identifiers with a prefix, such as hadh:FRZ61_08310, appear to be sequence matches in KEGG and can belong to other species.

1. R09800, EC 3.5.4.44
   H2O + Ectoine <-> (2S)-2-acetamido-4-aminobutanoate  (cytosol)
   Genes: hadh:FRZ61_08310

2. N2-acetyl-L-2,4-diaminobutanoate amidohydrolase, EC 3.5.1.-, 3.5.1.125
   H2O + (2S)-2-acetamido-4-aminobutanoate <-> Acetate + L-2,4-Diaminobutyrate  (cytosol)
   Genes: daa:AKL17_0185

3. L-2,4-diaminobutyrate:2-oxoglutarate 4-aminotransferase, EC 2.6.1.-, 2.6.1.76
   L-Glutamate + L-Aspartate4-semialdehyde <-> L-2,4-Diaminobutyrate + 2-Oxoglutarate  (cytosol)
   Genes: pbh:AAW51_2718 or mmob:F6R98_00885

4. 3Php Transaminase, EC 2.6.1.52
   phosphoserine + 2-Oxoglutarate <-> L-Glutamate + 3-Phosphonooxypyruvate  (cytosol)
   Genes: gpa:GPA_02260

5. Phosphoglycerate Dehydrogenase, EC 1.1.1.95
   NAD + 3-Phosphoglycerate <-> 3-Phosphonooxypyruvate + NADH + H+  (cytosol)
   Genes: gpa:GPA_02770 or ele:Elen_1873

6. Homoserine Dehydrogenase, EC 1.1.1.3
   NAD + L-Homoserine <-> NADH + L-Aspartate4-semialdehyde + H+  (cytosol)
   Genes: eyy:EGYY_24150

7. Homoserine Dehydrogenase, EC 1.1.1.3
   NADP + L-Homoserine <-> NADPH + H+ + L-Aspartate4-semialdehyde  (cytosol)
   Genes: eyy:EGYY_24150

8. Aspartate-Semialdehyde Dehydrogenase, EC 1.2.1.11
   4-Phospho-L-aspartate + NADPH + H+ <-> NADP + Phosphate + L-Aspartate4-semialdehyde  (cytosol)
   Genes: kci:CKCE_0405 or eyy:EGYY_05630

9. Creatine amidinohydrolase, EC 3.5.3.3
   Creatine + H2O -> Urea + Sarcosine  (cytosol)
   Genes: pami:JCM7686_pAMI1p057 or apm:HIMB5_00002710

10. Rxn0-5234.M.Chlamyexp.L-Allo-Threonine, EC 4.1.2.48, 4.1.2.49, 4.1.2.5
   L-Allothreonine <-> Glycine + Acetaldehyde  (cytosol)
   Genes: ele:Elen_2927

11. Arginine-Glycine Transamidinase, EC 2.1.4.1
   Glycine + L-Arginine <-> Ornithine + Glycocyamine  (cytosol)
   Genes: eyy:EGYY_01720

12. Glycine-Cleavage Complex (Lipoylprotein), Mitochondrial, EC 1.4.4.2
   Lipoylprotein + Glycine + H+ <-> S-Aminomethyldihydrolipoylprotein + CO2  (cytosol)
   Genes: cbol:CGC65_29380 or ibu:IB211_01146

13. S-Aminomethyldihydrolipoylprotein:(6S)-Tetrahydrofolate Aminomethyltransferase (Ammonia-Forming), EC 2.1.2.10
   Tetrahydrofolate + S-Aminomethyldihydrolipoylprotein <-> Dihydrolipolprotein + NH3 + 5-10-Methylenetetrahydrofolate  (cytosol)
   Genes: capr:EQM14_04900

14. 5,10-Methylenetetrahydrofolate:glycine hydroxymethyltransferase, EC 2.1.2.1
   L-Serine + Tetrahydrofolate <-> H2O + Glycine + 5-10-Methylenetetrahydrofolate  (cytosol)
   Genes: fnc:HMPREF0946_01282 or gpa:GPA_32680

15. Threonine Aldolase, EC 4.1.2.5
   L-Threonine <-> Glycine + Acetaldehyde  (cytosol)
   Genes: ele:Elen_2927

16. dihydrolipoylprotein:NAD+ oxidoreductase, EC 1.8.1.4
   NAD + Dihydrolipolprotein <-> NADH + H+ + Lipoylprotein  (cytosol)
   Genes: ibu:IB211_01148

17. Aspartate Kinase, EC 2.7.2.4
   ATP + L-Aspartate <-> ADP + 4-Phospho-L-aspartate  (cytosol)
   Genes: ele:Elen_2702

18. L-O-Phosphoserine phosphohydrolase, EC 3.1.3.3
   H2O + phosphoserine -> Phosphate + L-Serine  (cytosol)
   Genes: pcat:Pcatena_05720 or eyy:EGYY_05440

19. Tryptophan Synthase, EC 4.2.1.20
   L-Serine + Indoleglycerol phosphate <-> H2O + L-Tryptophan + Glyceraldehyde3-phosphate  (cytosol)
   Genes: ele:Elen_1225

20. L-Serine Ammonia-Lyase, EC 4.2.1.13, 4.3.1.17, 4.3.1.19
   L-Serine -> NH3 + Pyruvate  (cytosol)
   Genes: ele:Elen_0952

21. ATP:L-homoserine O-phosphotransferase, EC 2.7.1.39
   ATP + L-Homoserine -> ADP + H+ + O-Phospho-L-homoserine  (cytosol)
   Genes: eyy:EGYY_05440

22. O-Phospho-L-homoserine phospho-lyase (adding water), EC 4.2.3.1, 4.2.99.2
   O-Phospho-L-homoserine + H2O -> L-Threonine + Phosphate  (cytosol)
   Genes: ele:Elen_0567

23. D-Glycerate Dehydrogenase, EC 1.1.1.26, 1.1.1.29, 1.1.1.81
   NAD + Glycerate <-> Hydroxypyruvate + NADH + H+  (cytosol)
   Genes: eyy:EGYY_02250

Genes: hadh:FRZ61_08310, eyy:EGYY_24150, pami:JCM7686_pAMI1p057, apm:HIMB5_00002710, gpa:GPA_02770, ele:Elen_1873, eyy:EGYY_01720, cbol:CGC65_29380, ibu:IB211_01146, ele:Elen_0567, capr:EQM14_04900, kci:CKCE_0405, eyy:EGYY_05630, ele:Elen_2927, pbh:AAW51_2718, mmob:F6R98_00885, fnc:HMPREF0946_01282, gpa:GPA_32680, ibu:IB211_01148, daa:AKL17_0185, ele:Elen_2702, gpa:GPA_02260, pcat:Pcatena_05720, eyy:EGYY_05440, ele:Elen_1225, eyy:EGYY_02250, ele:Elen_0952